# Vitamin B6 metabolism - Neorhizobium sp. SOG26
KEGG pathway neo00750
Organism: Neorhizobium sp. SOG26 (Prokaryotes > Bacteria > Alphaproteobacteria > Neorhizobium)
Derived from the reference map by orthology, which does not show that the pathway is active here.
Class: Metabolism > Metabolism of cofactors and vitamins

[Pyridoxal phosphate biosynthesis, erythrose-4P => pyridoxal-P (module M00124, partly present)]
Step 1: D-Erythrose 4-phosphate <=> 4-Phospho-D-erythronate. Reaction R01825. No gene is listed for this step.
Step 2: 4-Phospho-D-erythronate <=> 2-Oxo-3-hydroxy-4-phosphobutanoate. Reaction R04210. No gene is listed for this step.
Step 3: 2-Oxo-3-hydroxy-4-phosphobutanoate <=> O-Phospho-4-hydroxy-L-threonine. O-Phospho-4-hydroxy-L-threonine + 2-Oxoglutarate <=> 2-Oxo-3-hydroxy-4-phosphobutanoate + L-Glutamate (R05085, EC 2.6.1.52). Catalysed by phosphoserine aminotransferase: CYG48_10545.
Step 4: O-Phospho-4-hydroxy-L-threonine => 2-Amino-3-oxo-4-phosphonooxybutyrate. O-Phospho-4-hydroxy-L-threonine + NAD+ <=> 2-Amino-3-oxo-4-phosphonooxybutyrate + NADH + H+ (R05681, EC 1.1.1.262). Catalysed by 4-hydroxythreonine-4-phosphate dehydrogenase: CYG48_03790.
Step 5: 2-Amino-3-oxo-4-phosphonooxybutyrate => 3-Amino-2-oxopropyl phosphate. 2-Amino-3-oxo-4-phosphonooxybutyrate <=> 3-Amino-2-oxopropyl phosphate + CO2 (R07406, EC 1.1.1.262). Catalysed by 4-hydroxythreonine-4-phosphate dehydrogenase: CYG48_03790.
Step 6: 3-Amino-2-oxopropyl phosphate => Pyridoxine phosphate. 3-Amino-2-oxopropyl phosphate + 1-Deoxy-D-xylulose 5-phosphate <=> Pyridoxine phosphate + Orthophosphate + 2 H2O (R05838, EC 2.6.99.2). Catalysed by pyridoxine 5-phosphate synthase: CYG48_07400.
Step 7: Pyridoxine phosphate => Pyridoxal phosphate. Pyridoxine phosphate + Oxygen <=> Hydrogen peroxide + Pyridoxal phosphate (R00278, EC 1.4.3.5). Catalysed by pyridoxamine 5'-phosphate oxidase: pdxH (CYG48_02140).

[Further reactions]
O-Phospho-4-hydroxy-L-threonine => 4-Hydroxy-L-threonine. O-Phospho-4-hydroxy-L-threonine + H2O <=> 4-Hydroxy-L-threonine + Orthophosphate (R05086, EC 4.2.3.1). Catalysed by threonine synthase: CYG48_02260.
Pyridoxine <=> Pyridoxal. Pyridoxine + NADP+ <=> Pyridoxal + NADPH + H+ (R01708, EC 1.1.1.65). Catalysed by pyridoxine 4-dehydrogenase: CYG48_11355.
Pyridoxal => Pyridoxal phosphate. ATP + Pyridoxal <=> ADP + Pyridoxal phosphate (R00174, EC 2.7.1.35). Catalysed by pyridoxine kinase: CYG48_14905.
Pyridoxine <=> Pyridoxal. Pyridoxine + Oxygen <=> Pyridoxal + Hydrogen peroxide (R01711, EC 1.4.3.5). Catalysed by pyridoxamine 5'-phosphate oxidase: pdxH.
Pyridoxine => Pyridoxine phosphate. ATP + Pyridoxine <=> ADP + Pyridoxine phosphate (R01909, EC 2.7.1.35). Catalysed by pyridoxine kinase: CYG48_14905.
Pyridoxamine phosphate => Pyridoxal phosphate. Pyridoxamine phosphate + H2O + Oxygen <=> Pyridoxal phosphate + Ammonia + Hydrogen peroxide (R00277, EC 1.4.3.5). Catalysed by pyridoxamine 5'-phosphate oxidase: pdxH.
Pyridoxamine <=> Pyridoxal. Pyridoxamine + H2O + Oxygen <=> Pyridoxal + Ammonia + Hydrogen peroxide (R01710, EC 1.4.3.5). Catalysed by pyridoxamine 5'-phosphate oxidase: pdxH.
Pyridoxamine => Pyridoxamine phosphate. ATP + Pyridoxamine <=> ADP + Pyridoxamine phosphate (R02493, EC 2.7.1.35). Catalysed by pyridoxine kinase: CYG48_14905.

[Compounds on the reference map, across all species]
Pyridoxal phosphate; L-Glutamine; D-Ribose 5-phosphate; D-Glyceraldehyde 3-phosphate; Succinate semialdehyde; Pyridoxal; Glycolaldehyde; D-Erythrose 4-phosphate; Pyridoxine; Pyridoxamine; Pyridoxine phosphate; Pyridoxamine phosphate; 4-Pyridoxate; 4-Pyridoxolactone; 2-(Acetamidomethylene)succinate; 3-Hydroxy-2-methylpyridine-5-carboxylate; 4-Phospho-D-erythronate; 2-(Hydroxymethyl)-4-oxobutanoate; 3-Hydroxy-2-methylpyridine-4,5-dicarboxylate; 2-(Hydroxymethyl)-3-(acetamidomethylene)succinate; 3-Hydroxy-4-hydroxymethyl-2-methylpyridine-5-carboxylate; 2-Methyl-3-hydroxy-5-formylpyridine-4-carboxylate; Isopyridoxal; 5-Pyridoxolactone; 2-Oxo-3-hydroxy-4-phosphobutanoate; O-Phospho-4-hydroxy-L-threonine; 4-Hydroxy-L-threonine; 2-Amino-3-oxo-4-phosphonooxybutyrate; 3-Amino-2-oxopropyl phosphate

[Related pathways]
Glycolysis / Gluconeogenesis; Pentose phosphate pathway; Glyoxylate and dicarboxylate metabolism; Butanoate metabolism; Thiamine metabolism
